PERK regulates gene expression

Organism: Gallus gallus
Source: Reactome R-GGA-381042; GO: PERK-mediated unfolded protein response (GO:0036499)

Inferred computationally, by protein orthology, from the curated human pathway; names of forms and residue numbers follow that pathway's proteins.

Evidence (PubMed): 18436705, 17956313, 18048764, 18038217

Parent pathway: Unfolded Protein Response (UPR)

Steps in order:

Step 1. Dimerization of PERK
Inputs: 2 EIF2AK3
Outputs: PERK dimer
Compartment: endoplasmic reticulum membrane
Where:
  PERK dimer = complex of 2 EIF2AK3
Evidence (PubMed): 11907036, 17956313
Leads to: step 2

Step 2. EIF2AK3 (PERK) phosphorylates EIF2S1 (eIF2-alpha)Phosphorylation of eIF2-alpha by PERK
Inputs: ATP + EIF2S1:EIF2S2:EIF2S3
Outputs: ADP + p-S52-EIF2S1:EIF2S2:EIF2S3
Compartment: cytosol
Catalyst: PERK dimer [endoplasmic reticulum membrane], protein serine/threonine kinase activity (EC 2.7.11.-)
Where:
  EIF2S1:EIF2S2:EIF2S3 = complex of EIF2S3, Homologues of EIF2S1, EIF2B
  Homologues of EIF2S1 = any of EIF2S1
  p-S52-EIF2S1:EIF2S2:EIF2S3 = complex of EIF2S3, EIF2B, Homologues of p-S52-EIF2S1
  Homologues of p-S52-EIF2S1 = any of phospho-EIF2S1
  phospho-EIF2S1: with O-phospho-L-serine at 52
Evidence (PubMed): 12370288, 11907036, 10026192, 18664456, 17956313, 16288713

Members (4): EIF2AK3, EIF2B, EIF2S1, EIF2S3